Organism: Dictyostelium discoideum

Inferred computationally, by protein orthology, from the curated human pathway; names of forms and residue numbers follow that pathway's proteins.

Steps, following the curated links (steps without a link are placed after those that make their inputs):

Step 1. RDH13 reduces atRAL to atROL
NADPH + H+ + atRAL => atROL + NADP+
Compartment: mitochondrial intermembrane space
Catalyst: Homologues of RDH13 [mitochondrial inner membrane], all-trans-retinol dehydrogenase (NADP+) activity (EC 1.1.1.300)
Where:
  atRAL = all-trans-retinal
  atROL = all-trans-retinol
  Homologues of RDH13 = any of RDH13 (DDB_G0288917), RDH13 (DDB_G0287151), RDH13 (DDB_G0286575), RDH13 (DDB_G0284919)
Evidence (PubMed): 18039331

Step 2. AKR1C3 reduces atRAL to atROL
atRAL + NADPH + H+ => atROL + NADP+
Compartment: cytosol
Catalyst: Homologues of AKR1C4, all-trans-retinol dehydrogenase (NADP+) activity (EC 1.1.1.300)
Where:
  Homologues of AKR1C4 = any of AKR1C4 (alrB), AKR1C4 (DDB_G0268562), AKR1C4 (alrC), AKR1C4 (alrA)
Evidence (PubMed): 21851338

Step 3. RDH11,14,DHRS3,DRHS4 reduce atRAL to atROL
atRAL + NADPH + H+ => atROL + NADP+
Compartment: cytosol
Catalyst: RDH11,14,DHRS3,DHRS4 [endoplasmic reticulum membrane], all-trans-retinol dehydrogenase (NADP+) activity (EC 1.1.1.300)
Where:
  RDH11,14,DHRS3,DHRS4 = any of Homologues of RDH11, Homologues of RDH14
  Homologues of RDH11 = any of RDH11 (DDB_G0293604), RDH11 (DDB_G0273855)
  Homologues of RDH14 = any of RDH14 (DDB_G0293604), RDH14 (DDB_G0273855)
Evidence (PubMed): 18039331, 12226107, 12036956, 12680773, 9705317, 11245473

Step 4. ADH1A,1C,4 oxidise atROL to atRAL in vitro
atROL + NAD => NADH + atRAL + H+
Compartment: cytosol
Catalyst: ADH1A,1C,4 dimers, all-trans-retinol dehydrogenase (NAD+) activity (EC 1.1.1.105)
Where:
  ADH1A,1C,4 dimers = any of ADH1A:2Zn2+ dimer, ADH4:2Zn2+ dimer, alcohol dehydrogenase 1 (class I), alpha/beta dimer
  ADH1A:2Zn2+ dimer = complex of 2 ADH1A (adh5), 4 Zn2+
  ADH4:2Zn2+ dimer = complex of 4 Zn2+, 2 ADH4 (adh5)
  alcohol dehydrogenase 1 (class I), alpha/beta dimer = complex of 2 ADH1A (adh5), 2 Zn2+
Evidence (PubMed): 9228021, 1889753, 3013304, 2935875
Leads to: step 5

Step 5. ALDHs oxidise atRAL to atRA
H2O + NAD + atRAL => atRA + NADH + H+
Compartment: cytosol
Catalyst: ALDH1A1,2,3 tetramers, retinal dehydrogenase (NAD+) activity (EC 1.2.1.36)
Where:
  atRA = all-trans-retinoic acid
  ALDH1A1,2,3 tetramers = any of ALDH1A1 tetramer, ALDH1A2 tetramer, ALDH1A3 tetramer
  ALDH1A1 tetramer = complex of 4 Homologues of ALDH1A1
  Homologues of ALDH1A1 = any of ALDH1A1 (DDB_G0290537), ALDH1A1 (DDB_G0290535), hydA(2-501), ALDH1A1 (DDB_G0288521)
  ALDH1A2 tetramer = complex of 4 Homologues of ALDH1A2
  Homologues of ALDH1A2 = any of ALDH1A2 (DDB_G0290537), ALDH1A2 (DDB_G0290535), hydA(1-518), ALDH1A2 (DDB_G0288521)
  ALDH1A3 tetramer = complex of 4 Homologues of ALDH1A3
  Homologues of ALDH1A3 = any of ALDH1A3 (DDB_G0290537), ALDH1A3 (DDB_G0290535), hydA(2-512), ALDH1A3 (DDB_G0288521)
Evidence (PubMed): 8493914, 23220587, 18805086

Step 6. RDH5,RDH11 oxidise 11cROL to 11cRAL
11cROL + NAD => NADH + 11cRAL + H+
Compartment: cytosol
Catalyst: Homologues of RDH11 [endoplasmic reticulum membrane], all-trans-retinol dehydrogenase (NAD+) activity (EC 1.1.1.105)
Where:
  11cROL = 11-cis-retinol
  11cRAL = 11-cis-retinal
Evidence (PubMed): 20801113, 10369264

Step 7. ALDH8A1 oxidises 9cRAL to 9cRA
H2O + 9cRAL + NAD => 9cRA + NADH + H+
Compartment: cytosol
Catalyst: ALDH8A1 (DDB_G0283943), retinal dehydrogenase (NAD+) activity (EC 1.2.1.36)
Where:
  9cRAL = 9-cis-retinal
  9cRA = 9-cis-retinoic acid
Evidence (PubMed): 11007799

Genes (16): DDB_G0268562, DDB_G0273855, DDB_G0283943, DDB_G0284919, DDB_G0286575, DDB_G0287151, DDB_G0288521, DDB_G0288917, DDB_G0290535, DDB_G0290537, DDB_G0293604, adh5, alrA, alrB, alrC, hydA

Name of the pathway: RA biosynthesis pathway
Reactome R-DDI-5365859

Part of: Signaling by Retinoic Acid

Evidence (PubMed): 24393720, 21621639